Organism: Paramormyrops kingsleyae. Proteins placed by automatic annotation (unreviewed entries).

Sub-pathway: phosphatidylethanolamine from CDP-diacylglycerol
Step 2 of 2: phosphatidylserine decarboxylase (EC 4.1.1.65). Genes: PISD (A0A3B3TBS2)
  a 1,2-diacyl-sn-glycero-3-phospho-L-serine + H(+) = a 1,2-diacyl-sn-glycero-3-phosphoethanolamine + CO2 [RHEA:20828]

Not placed at a step:
Other members. Genes: ENSPKIG00000023585.1 (A0A3B3QR13), ENSPKIG00000010134.1 (A0A3B3SCS0)

Pathway: phosphatidylethanolamine biosynthesis (phospholipid metabolism) in Paramormyrops kingsleyae.
